A KEGG organism pathway
Organism: Candidatus Westeberhardia cardiocondylae (Prokaryotes > Bacteria > Enterobacteria > Westeberhardia)
Projected from a reference pathway through KEGG orthologs, so not all of it need apply to this organism.
Only part of this genome's gene assignments is listed here.

Reaction sequence 1:
Step 1: Pyruvate + Thiamin diphosphate => 2-(alpha-Hydroxyethyl)thiamine diphosphate. Pyruvate + Thiamin diphosphate <=> 2-(alpha-Hydroxyethyl)thiamine diphosphate + CO2 (R00014, EC 1.2.4.1). Catalysed by pyruvate dehydrogenase E1 component: aceE (WEOB_139).
Step 2: 2-(alpha-Hydroxyethyl)thiamine diphosphate + Enzyme N6-(lipoyl)lysine <=> [Dihydrolipoyllysine-residue acetyltransferase] S-acetyldihydrolipoyllysine + Thiamin diphosphate (R03270, EC 1.2.4.1). Catalysed by pyruvate dehydrogenase E1 component: aceE.
Step 3: [Dihydrolipoyllysine-residue acetyltransferase] S-acetyldihydrolipoyllysine <=> Acetyl-CoA + Enzyme N6-(dihydrolipoyl)lysine. Acetyl-CoA + Enzyme N6-(dihydrolipoyl)lysine <=> CoA + [Dihydrolipoyllysine-residue acetyltransferase] S-acetyldihydrolipoyllysine (R02569, EC 2.3.1.12). Catalysed by pyruvate dehydrogenase E2 component (dihydrolipoyllysine-residue acetyltransferase): aceF (WEOB_140).
- Alternative to steps 1-3: Pyruvate => Acetyl-CoA. Pyruvate + CoA + NAD+ <=> Acetyl-CoA + CO2 + NADH + H+ (R00209, EC 1.2.1.104). Catalysed by pyruvate dehydrogenase E1 component: aceE; dihydrolipoyl dehydrogenase: lpd (WEOB_141); pyruvate dehydrogenase E2 component (dihydrolipoyllysine-residue acetyltransferase): aceF.
Step 4: Enzyme N6-(dihydrolipoyl)lysine <=> Enzyme N6-(lipoyl)lysine. Enzyme N6-(dihydrolipoyl)lysine + NAD+ <=> Enzyme N6-(lipoyl)lysine + NADH + H+ (R07618, EC 1.8.1.4). Catalysed by dihydrolipoyl dehydrogenase: lpd.

Reaction sequence 2:
Step 1: Acetyl-CoA <=> Acetyl phosphate. Acetyl-CoA + Orthophosphate <=> CoA + Acetyl phosphate (R00230, EC 2.3.1.8). Catalysed by phosphate acetyltransferase: pta (WEOB_388).
Step 2: Acetyl phosphate <=> Acetate. ATP + Acetate <=> ADP + Acetyl phosphate (R00315, EC 2.7.2.1). Catalysed by acetate kinase: ackA (WEOB_389).

Further reactions:
- Phosphoenolpyruvate => Pyruvate. ATP + Pyruvate <=> ADP + Phosphoenolpyruvate (R00200, EC 2.7.1.40). Catalysed by pyruvate kinase: pykF (WEOB_277).
- Acetyl-CoA => Malonyl-CoA. ATP + Acetyl-CoA + HCO3- <=> ADP + Orthophosphate + Malonyl-CoA (R00742, EC 6.4.1.2). Catalysed by acetyl-CoA carboxylase, biotin carboxylase subunit: accC (WEOB_374); acetyl-CoA carboxylase carboxyl transferase subunit alpha: accA (WEOB_363); acetyl-CoA carboxylase carboxyl transferase subunit beta: accD (WEOB_386); acetyl-CoA carboxylase biotin carboxyl carrier protein: accB (WEOB_375).
- Phosphoenolpyruvate => Pyruvate. Nucleoside triphosphate + Pyruvate <=> NDP + Phosphoenolpyruvate (R02320, EC 2.7.1.40). Catalysed by pyruvate kinase: pykF.
- (R)-S-Lactoylglutathione => (R)-Lactate. (R)-S-Lactoylglutathione + H2O <=> Glutathione + (R)-Lactate (R01736, EC 3.1.2.6). Catalysed by hydroxyacylglutathione hydrolase: gloB (WEOB_050).

The pathway described above: Pyruvate metabolism - Candidatus Westeberhardia cardiocondylae
KEGG pathway wca00620
Class: Metabolism > Carbohydrate metabolism

Modules complete in this genome:
- Phosphate acetyltransferase-acetate kinase pathway, acetyl-CoA => acetate (M00579)
- Pyruvate oxidation, pyruvate => acetyl-CoA (M00307)
